Propanoate degradation in Cyanobacterium aponinum PCC 10605

Class: Organic acid metabolism. Proteins placed by automatic annotation (unreviewed entries).

Member: aconitate hydratase (EC 4.2.1.3); 2-methylisocitrate dehydratase (EC 4.2.1.99). Genes: Cyan10605_1642 (K9Z5U4)
  citrate = D-threo-isocitrate [RHEA:10336]
  (2S,3R)-3-hydroxybutane-1,2,3-tricarboxylate = 2-methyl-cis-aconitate + H2O [RHEA:17941]
